Organism: Natrinema versiforme JCM 10478. Proteins placed by automatic annotation (unreviewed entries).

Sub-pathway: L-ornithine and urea from L-arginine
Step 1 of 1: arginase (EC 3.5.3.1). Genes: C489_12577 (L9Y1X2)
  L-arginine + H2O = urea + L-ornithine [RHEA:20569]

Pathway: urea cycle (nitrogen metabolism) in Natrinema versiforme JCM 10478.
